Organism: Enterococcus columbae DSM 7374 = ATCC 51263. Proteins placed by automatic annotation (unreviewed entries).

Sub-pathway: D-ribose 5-phosphate from D-ribulose 5-phosphate (non-oxidative stage)
Step 1 of 1: ribose-5-phosphate isomerase (EC 5.3.1.6). Genes: rpiA (I568_00157, S0KE86)
  aldehydo-D-ribose 5-phosphate = D-ribulose 5-phosphate [RHEA:14657]

Sub-pathway: D-ribulose 5-phosphate from D-glucose 6-phosphate (oxidative stage)
Step 1 of 3: glucose-6-phosphate dehydrogenase (NADP(+)) (EC 1.1.1.49); glucose-6-phosphate dehydrogenase [NAD(P)(+)] (EC 1.1.1.363). Genes: zwf (I568_01222, S1NEG9)
  D-glucose 6-phosphate + NADP(+) = 6-phospho-D-glucono-1,5-lactone + NADPH + H(+) [RHEA:15841]
Step 3 of 3: phosphogluconate dehydrogenase (NADP(+)-dependent, decarboxylating) (EC 1.1.1.44). Genes: I568_01631 (S1MUU0)
  6-phospho-D-gluconate + NADP(+) = D-ribulose 5-phosphate + CO2 + NADPH [RHEA:10116]

Pathway: pentose phosphate pathway (carbohydrate degradation) in Enterococcus columbae DSM 7374 = ATCC 51263.
